Glutathione biosynthesis in Dokdonella immobilis

Class: Sulfur metabolism. Proteins placed by automatic annotation (unreviewed entries).

Sub-pathway: glutathione from L-cysteine and L-glutamate
Step 2 of 2: glutathione synthase (EC 6.3.2.3). Genes: gshB (SAMN05216289_106130, A0A1I4WXR0)
  gamma-L-glutamyl-L-cysteine + glycine + ATP = glutathione + ADP + phosphate + H(+) [RHEA:13557]
